Organism: Marisediminitalea lipolytica. Proteins placed by automatic annotation (unreviewed entries).

Sub-pathway: CoA from (R)-pantothenate
Step 1 of 5: pantothenate kinase (EC 2.7.1.33). Genes: coaX (BFC17_07035, A0A1E8F967)
  (R)-pantothenate + ATP = (R)-4'-phosphopantothenate + ADP + H(+) [RHEA:16373]
Step 3 of 5: phosphopantothenoylcysteine decarboxylase (EC 4.1.1.36); phosphopantothenate--cysteine ligase (CTP) (EC 6.3.2.5). Genes: coaBC (BFC17_11540, A0A1E8FHL1)
  N-[(R)-4-phosphopantothenoyl]-L-cysteine + H(+) = (R)-4'-phosphopantetheine + CO2 [RHEA:16793]
  (R)-4'-phosphopantothenate + L-cysteine + CTP = N-[(R)-4-phosphopantothenoyl]-L-cysteine + CMP + diphosphate + H(+) [RHEA:19397]
Step 4 of 5: pantetheine-phosphate adenylyltransferase (EC 2.7.7.3). Genes: coaD (BFC17_11590, A0A1E8FIG7)
  (R)-4'-phosphopantetheine + ATP + H(+) = 3'-dephospho-CoA + diphosphate [RHEA:19801]
Step 5 of 5: dephospho-CoA kinase (EC 2.7.1.24). Genes: coaE (BFC17_20480, A0A1E8FDD7)
  3'-dephospho-CoA + ATP = ADP + CoA + H(+) [RHEA:18245]

Pathway: coenzyme A biosynthesis (cofactor biosynthesis) in Marisediminitalea lipolytica.
